Organism: Shimazuella alba. Proteins placed by automatic annotation (unreviewed entries).

Sub-pathway: (4-hydroxyphenyl)pyruvate from prephenate (NAD(+) route)
Step 1 of 1: prephenate dehydrogenase (EC 1.3.1.12). Genes: GSM42_02275 (A0A6I4VVN8)
  prephenate + NAD(+) = 3-(4-hydroxyphenyl)pyruvate + CO2 + NADH [RHEA:13869]

Pathway: L-tyrosine biosynthesis (amino-acid biosynthesis) in Shimazuella alba.
